Carbohydrate-active enzymes of one genome, by CAZy family (locus or protein name [GenBank protein]).
Glycoside Hydrolases (GH) in 26 proteins; GlycosylTransferases (GT) in 32 proteins; Carbohydrate Esterases (CE) in 3 proteins; Carbohydrate-Binding Modules (CBM) in 4 proteins

GH1
  JHX88_09450 [WCR04905.1]
GH3
  JHX88_12575 [WCR01758.1]
GH13
  JHX88_00915 [WCR05103.1]
  JHX88_16825 [WCR02510.1]
GH23
  JHX88_01305 [WCR05109.1]
  JHX88_02430 [WCR03653.1]
  JHX88_13605 [WCR01946.1]
  JHX88_02640 [WCR03689.1]
  JHX88_21960 [WCR05528.1]
  JHX88_13350 [WCR05304.1]
GH24
  JHX88_11845 [WCR01626.1]
  JHX88_14835 [WCR02171.1]
GH25
  JHX88_17020 [WCR02546.1]
GH51
  JHX88_15200 [WCR02231.1]
GH63
  JHX88_14485 [WCR02102.1]
GH103
  JHX88_16585 [WCR02467.1]
GH105
  JHX88_12095 [WCR01672.1]
GH108
  JHX88_09530 [WCR04920.1]
GH116
  JHX88_00385 [WCR03286.1]
GH183
  JHX88_19635 [WCR02983.1]
GH186
  JHX88_02310 [WCR03630.1]
  JHX88_01905 [WCR03555.1]
GH188
  JHX88_00390 [WCR03287.1]
GHnc
  JHX88_00780 [WCR03352.1]
GT1
  JHX88_19655 [WCR02986.1]
GT2
  JHX88_21815 [WCR05501.1]
  JHX88_21820 [WCR05502.1]
  JHX88_01900 (MdoH) [WCR03554.1]
  JHX88_21695 [WCR05483.1]
  JHX88_16940 [WCR02532.1]
  JHX88_20485 [WCR03126.1]
GT4
  JHX88_05135 [WCR04132.1]
  JHX88_01325 [WCR03451.1]
  JHX88_21690 [WCR05482.1]
GT5
  JHX88_16810 (GlgA) [WCR05367.1]
GT8
  JHX88_17030 [WCR02548.1]
GT14
  JHX88_12730 [WCR01786.1]
  JHX88_20095 [WCR03057.1]
GT19
  JHX88_16095 (LpxB) [WCR02381.1]
GT20
  JHX88_06780 [WCR04427.1]
GT25
  JHX88_19015 [WCR02878.1]
GT28
  JHX88_13930 (MurG) [WCR02006.1]
GT30
  JHX88_01925 [WCR03559.1]
  JHX88_16380 [WCR02431.1]
GT35
  JHX88_16800 [WCR02506.1]
GT45
  JHX88_12695 [WCR01780.1]
GT51
  JHX88_05680 (PbpC) [WCR05180.1]
  JHX88_17130 (MtgA) [WCR02566.1]
  JHX88_13020 [WCR01841.1]
  JHX88_18915 [WCR02862.1]
GT107+GT107
  JHX88_06150 [WCR04310.1]
GT117
  JHX88_19630 [WCR02982.1]
GT119
  JHX88_12430 (RodA) [WCR01731.1]
  JHX88_13935 (FtsW) [WCR02007.1]
GTnc
  JHX88_20575 [WCR03143.1]
  JHX88_16685 (fragment) [WCR02484.1]
CE4
  JHX88_06205 (PuuE) [WCR04320.1]
CE9
  JHX88_21640 [WCR05475.1]
CE11
  JHX88_13875 [WCR01997.1]
CBM48+GH13
  JHX88_16805 (GlgX) [WCR02507.1]
  JHX88_16820 (GlgB) [WCR02509.1]
CBM50
  JHX88_01455 (LysM) [WCR03473.1]
CBM50+CBM50
  JHX88_01950 [WCR03562.1]

This is Paracoccus saliphilus DSM 18447.